NAD biosynthesis in Chondrinema litorale WSW3-B12

Genome GCF_026250525.1 (Bacteroidota); 9 of 9 orthologous groups present.

- NadB, Aspartate oxidase (COG0029; EC 1.4.3.16): OQ292_RS20860 (WP_284686368.1, 522 aa)
  L-aspartate + O2 = iminosuccinate + H2O2
- NadA, Quinolinate synthase (COG0379; EC 2.5.1.72): OQ292_RS20865 (WP_284686369.1, 332 aa)
  iminosuccinate + dihydroxyacetone phosphate = quinolinate + phosphate + 2 H2O + H(+)
- NadC, Nicotinate-nucleotide pyrophosphorylase (COG0157; EC 2.4.2.19): OQ292_RS08215 (WP_284685577.1, 285 aa)
  nicotinate beta-D-ribonucleotide + CO2 + diphosphate = quinolinate + 5-phospho-alpha-D-ribose 1-diphosphate + 2 H(+)
- PncB, Nicotinate phosphoribosyltransferase (COG1488; EC 6.3.4.21): OQ292_RS06950 (WP_284685329.1, 490 aa)
  5-phospho-alpha-D-ribose 1-diphosphate + nicotinate + ATP + H2O = nicotinate beta-D-ribonucleotide + ADP + phosphate + diphosphate
- NadD, Nicotinate mononucleotide adenylyltransferase (COG1057; EC 2.7.7.18): OQ292_RS07845 (WP_284685503.1, 191 aa)
  nicotinate beta-D-ribonucleotide + ATP + H(+) = deamido-NAD(+) + diphosphate
- NadE, NAD+ synthase (COG0171; EC 6.3.1.5): OQ292_RS11835 (WP_284682342.1, 663 aa)
  deamido-NAD(+) + NH4(+) + ATP = AMP + diphosphate + NAD(+) + H(+)
- NadR, Nicotinamide mononucleotide adenylyltransferase (COG1056; EC 2.7.7.1): OQ292_RS31100 (WP_284688023.1, 328 aa)
  beta-nicotinamide D-ribonucleotide + ATP + H(+) = diphosphate + NAD(+)
- PncC, Nicotinamide mononucleotide deamidase (COG1546; EC 3.5.1.42): OQ292_RS01415 (WP_284684264.1, 416 aa)
  beta-nicotinamide D-ribonucleotide + H2O = nicotinate beta-D-ribonucleotide + NH4(+)
- NadR3, Ribosylnicotinamide kinase (COG3172; EC 2.7.1.22): OQ292_RS17965 (WP_284683525.1, 195 aa), OQ292_RS31100 (WP_284688023.1, 328 aa)
  beta-nicotinamide D-riboside + ATP = beta-nicotinamide D-ribonucleotide + ADP + H(+)
